# Solute transport > carrier-mediated transport > VIT family

Organism: Oropetium thomaeum
Source: MapMan bin assignment (PLAZA 5.0)

Solute transport > carrier-mediated transport > VIT family > metal cation transporter (VIT) (2):
Ot_Chr2_g06010, Ot_Chr6_g22701

Solute transport > carrier-mediated transport > VIT family > metal cation transporter (MEB) (1):
Ot_Chr10_g16856

Solute transport > carrier-mediated transport > VIT family > iron cation transporter (VTL) (3):
Ot_Chr1_g02886, Ot_Chr6_g12227, Ot_Chr1_g24891

Identifier: 24.2.12
Parent bin: Solute transport > carrier-mediated transport
Child terms with annotated genes: Solute transport > carrier-mediated transport > VIT family > metal cation transporter (VIT) (2); Solute transport > carrier-mediated transport > VIT family > metal cation transporter (MEB) (1); Solute transport > carrier-mediated transport > VIT family > iron cation transporter (VTL) (3)
